Gut microbiome atlas model msp_0358: Valine, leucine and isoleucine degradation
Organism: unclassified Anaerobutyricum (metagenomic species pangenome msp_0358)
4 reactions.
The model file names no subsystems; reactions are grouped by the subsystem or pathway that their identifiers have in BiGG, VMH, KEGG or MetaCyc, so a group may be only a fragment of its pathway.

reaction | equation | compartment | EC | gene rule | PMID
L-Leucine:2-oxoglutarate aminotransferase | 2-Oxoglutarate + L-Leucine <=> L-Glutamate + 4MOP | cytosol | 2.6.1.42, 2.6.1.6, 2.6.1.67 | - | -
L-Valine:2-oxoglutarate aminotransferase | 2-Oxoglutarate + L-Valine <=> L-Glutamate + 3-Methyl-2-oxobutanoate | cytosol | 2.6.1.42, 2.6.1.6 | - | -
L-Isoleucine:2-oxoglutarate aminotransferase | 2-Oxoglutarate + L-Isoleucine <=> L-Glutamate + 3MOP | cytosol | 2.6.1.42 | - | -
Propanoyl-CoA:carbon-dioxide ligase (ADP-forming) | ATP + Propionyl-CoA + H2CO3 => ADP + Phosphate + H+ + D-methylmalonyl-CoA | cytosol | 6.4.1.3 | - | -